One subsystem of EMBL GEMs Sporichthya polymorpha DSM 43042, a genome-scale metabolic model of Sporichthya polymorpha DSM 43042: 8 reactions and 17 genes.
The model file names no subsystems; reactions are grouped by the subsystem or pathway that their identifiers have in BiGG, VMH, KEGG or MetaCyc, so a group may be only a fragment of its pathway.

- Cys-Gly + H2O → L-Cysteine + Glycine in the cytosol. Alanyl aminopeptidase (cys-gly) (EC 3.4.13.18), encoded by WP_019877741.1 or WP_019878044.1.
- ATP + GTP + H2O + Sulfate → Adenosine 5'-phosphosulfate + GDP + Phosphate + Diphosphate in the cytosol. Sulfate adenyltransferase (EC 2.7.7.4), encoded by WP_019875545.1 or (WP_019873927.1 and WP_019877935.1) or (WP_019877582.1 and WP_019877583.1).
- Adenosine 5'-phosphosulfate + ATP → ADP + H+ + 3'-Phosphoadenylyl sulfate in the cytosol. Adenylyl-sulfate kinase (EC 2.7.1.25), encoded by WP_019876888.1 or WP_051098353.1 or (WP_019877582.1 and WP_019877583.1).
- 3'-Phosphoadenylyl sulfate + Reduced thioredoxin → 2 H+ + Adenosine 3',5'-bisphosphate + Sulfite + Oxidized thioredoxin in the cytosol. Phosphoadenylyl-sulfate reductase (thioredoxin) (EC 1.8.4.8), encoded by WP_019873970.1 or WP_019876332.1 or WP_019876889.1.
- H2O + Adenosine 3',5'-bisphosphate → AMP + Phosphate in the cytosol. 3',5'-bisphosphate nucleotidase (EC 3.1.3.7), encoded by WP_028985049.1.
- Acetyl-CoA + L-Serine ⇌ O-Acetyl-L-serine + CoA in the cytosol. Serine O-acetyltransferase (EC 2.3.1.30), encoded by WP_019877388.1.
- O-Acetyl-L-serine + Hydrogen sulfide → Acetate + L-Cysteine + H+ in the cytosol. Cysteine synthase (EC 2.5.1.65), encoded by WP_019878000.1 or WP_019878163.1.
- O-Acetyl-L-serine + Thiosulfate → Acetate + S-Sulfo-L-cysteine in the cytosol. O-acetyl-L-serine sulfhydrylase (EC 2.5.1.47), encoded by WP_019873612.1.

Genes: WP_019876888.1, WP_051098353.1, WP_019877582.1, WP_019877583.1, WP_019877741.1, WP_019878044.1, WP_028985049.1, WP_019878000.1, WP_019878163.1, WP_019873970.1, WP_019876332.1, WP_019876889.1, WP_019875545.1, WP_019873927.1, WP_019877935.1, WP_019877388.1, WP_019873612.1

Subsystem: Cysteine Metabolism